Glycolysis / Gluconeogenesis in Sphingomonas soli NBRC 100801
Subsystem of EMBL GEMs Sphingomonas soli NBRC 100801, a genome-scale metabolic model of Sphingomonas soli NBRC 100801. It holds 16 reactions and 15 genes.
The model file names no subsystems; reactions are grouped by the subsystem or pathway that their identifiers have in BiGG, VMH, KEGG or MetaCyc, so a group may be only a fragment of its pathway.

reaction | equation | compartment | EC | gene rule | PMID
ENO: Enolase | D-Glycerate 2-phosphate <=> H2O + Phosphoenolpyruvate | cytosol | 4.2.1.11 | WP_066794898.1 | -
PYK: Pyruvate kinase | ADP + H+ + Phosphoenolpyruvate => ATP + Pyruvate | cytosol | 2.7.1.40 | WP_066795806.1 or WP_066800375.1 | -
POR_syn: Pyruvate-ferredoxin oxidoreductase | Coenzyme A + Pyruvate + 2 Oxidized ferredoxin => Acetyl-CoA + CO2 + H+ + 2 Reduced ferredoxin | cytosol | 1.2.7.1, 1.2.7.11 | - | -
FBA: Fructose-bisphosphate aldolase | D-Fructose 1,6-bisphosphate <=> Dihydroxyacetone phosphate + Glyceraldehyde 3-phosphate | cytosol | 4.1.2.13 | WP_066794751.1 | -
TPI: Triose-phosphate isomerase | Dihydroxyacetone phosphate <=> Glyceraldehyde 3-phosphate | cytosol | 5.3.1.1 | WP_066795929.1 | -
GAPD: Glyceraldehyde-3-phosphate dehydrogenase | Glyceraldehyde 3-phosphate + Nicotinamide adenine dinucleotide + Phosphate <=> 3-Phospho-D-glyceroyl phosphate + H+ + Nicotinamide adenine dinucleotide - reduced | cytosol | 1.2.1.59 | WP_066794747.1 | -
FBP: Fructose-bisphosphatase | D-Fructose 1,6-bisphosphate + H2O => D-Fructose 6-phosphate + Phosphate | cytosol | 3.1.3.11 | WP_066798701.1 or WP_066798769.1 | -
G6PI3: Glucose 6 phosphate isomerase | Beta D glucose 6 phosphate <=> D-Fructose 6-phosphate | cytosol | 5.3.1.9 | WP_066799654.1 | -
PGI: Glucose-6-phosphate isomerase | D-Glucose 6-phosphate <=> D-Fructose 6-phosphate | cytosol | 5.3.1.9 | WP_066799654.1 | -
GCCc: Glycine-cleavage complex | Nicotinamide adenine dinucleotide + Dihydrolipolprotein => H+ + Nicotinamide adenine dinucleotide - reduced + Lipoylprotein | cytosol | 1.8.1.4 | - | -
HEX1: Hexokinase (D-glucose:ATP) | ATP + D-Glucose => ADP + D-Glucose 6-phosphate + H+ | cytosol | 2.7.1.2 | WP_066795800.1 or WP_066797762.1 | -
PEPCK_re: PEPCK re | GTP + Oxaloacetate => CO2 + GDP + Phosphoenolpyruvate | cytosol | 4.1.1.32 | WP_066795649.1 | -
PGM: Phosphoglycerate mutase | D-Glycerate 2-phosphate <=> 3-Phospho-D-glycerate | cytosol | 5.4.2.12 | WP_066800393.1 or WP_083942955.1 | -
GLCP: Glycogen phosphorylase | Glycogen + Phosphate => D-Glucose 1-phosphate | cytosol | - | - | -
GLGC: Glucose-1-phosphate adenylyltransferase | ATP + D-Glucose 1-phosphate + H+ => ADPglucose + Diphosphate | cytosol | 2.7.7.27 | WP_066793332.1 | -
GLCS1: Glycogen synthase (ADPGlc) | ADPglucose => ADP + Glycogen + H+ | cytosol | 2.4.1.21 | - | -

Genes: WP_066794898.1, WP_066794751.1, WP_066798701.1, WP_066798769.1, WP_066799654.1, WP_066794747.1, WP_066793332.1, WP_066795800.1, WP_066797762.1, WP_066795649.1, WP_066800393.1, WP_083942955.1, WP_066795806.1, WP_066800375.1, WP_066795929.1